A KEGG organism pathway
Organism: Pantoea eucalypti (Prokaryotes > Bacteria > Enterobacteria > Pantoea)
Projected from a reference pathway through KEGG orthologs, so not all of it need apply to this organism.

Genes
ppiA (EE896_01940): peptidylprolyl isomerase A [K03767; EC 5.2.1.8]

The pathway described above: Viral life cycle - HIV-1 - Pantoea eucalypti
KEGG pathway pey03250
Class: Genetic Information Processing > Information processing in viruses
